XMP biosynthesis via de novo pathway in Hydrogenibacillus schlegelii

Class: Purine metabolism. Proteins placed by automatic annotation (unreviewed entries).

Sub-pathway: XMP from IMP
Step 1 of 1: IMP dehydrogenase (EC 1.1.1.205). Genes: guaB (SA87_06670, A0A132N9I1)
  IMP + NAD(+) + H2O = XMP + NADH + H(+) [RHEA:11708]
